Organism: Ipomoea triloba

Inferred computationally, by protein orthology, from the curated rice pathway; names of forms and residue numbers follow that pathway's proteins.

Steps in order:

1. glutathione peroxidase
Equation: H2O2 + 2 GSH → GSSG + 2 H2O
Location: cytosol
Enzyme or catalyst: Glutathione peroxidase., glutathione peroxidase activity (EC 1.11.1.9)
Where:
  GSH = glutathionate(1-)
  GSSG = glutathione disulfide(2-)
  Glutathione peroxidase. = any of itb04g24760, LOC116025252, Homologues of glutathione peroxidase domain containing protein (LOC_OS04G46960.1), LOC116016424
  Homologues of glutathione peroxidase domain containing protein (LOC_OS04G46960.1) = any of LOC116031002, LOC116027724, LOC116026561
Leads to: step 2

2. Glutathione-disulfide reductase
Equation: GSSG + NADPH + H+ → 2 GSH + NADP+
Location: cytosol
Enzyme or catalyst: Glutathione-disulfide reductase., glutathione-disulfide reductase (NADPH) activity (EC 1.8.1.7)
Where:
  Glutathione-disulfide reductase. = any of LOC116001917, LOC116016635
Leads to: step 1

Genes (8): LOC116001917, LOC116016424, LOC116016635, LOC116025252, LOC116026561, LOC116027724, LOC116031002, itb04g24760

These steps make up the pathway: Glutathione redox reactions I
Plant Reactome R-ITR-1119437

Part of: Cofactor biosyntheses